A KEGG organism pathway
Organism: Gloeobacter morelensis (Prokaryotes > Bacteria > Cyanobacteriota > Gloeobacter)
Derived from the reference map by orthology, which does not show that the pathway is active here.

[Genes]
- recJ (ISF26_13540): single-stranded-DNA-specific exonuclease RecJ [K07462; EC 3.1.-.-]
- ISF26_04160: single-stranded DNA-binding protein [K03111]
- ISF26_08670: single-stranded DNA-binding protein [K03111]
- ISF26_20400: single-stranded DNA-binding protein [K03111]
- ISF26_23915: single-stranded DNA-binding protein [K03111]
- recF (ISF26_09350): DNA replication/repair protein RecF [K03629]
- recO (ISF26_05065): DNA repair protein RecO [K03584]
- recR (ISF26_20310): recombination protein RecR [K06187]
- recA (ISF26_13975): recombinase RecA [K03553]
- polA (ISF26_15805): DNA polymerase I [K02335; EC 2.7.7.7]
- ruvA (ISF26_15440): Holliday junction branch migration protein RuvA [K03550]
- ruvB (ISF26_07470): Holliday junction branch migration DNA helicase RuvB [K03551; EC 5.6.2.4]
- ruvC (ISF26_20825): crossover junction endodeoxyribonuclease RuvC [K01159; EC 3.1.21.10]
- ISF26_02360: putative DNA binding domain-containing protein [K03655; EC 5.6.2.4]
- ISF26_11830: putative DNA binding domain-containing protein [K03655; EC 5.6.2.4]
- recG (ISF26_19220): ATP-dependent DNA helicase RecG [K03655; EC 5.6.2.4]
- ISF26_15780: ATP-dependent RecD-like DNA helicase [K03581; EC 3.1.11.5]
- ISF26_17355: DNA polymerase III subunit alpha [K02337; EC 2.7.7.7]
- ISF26_02230: DNA polymerase III subunit beta [K02338; EC 2.7.7.7]
- ISF26_02095: DNA polymerase III subunit gamma/tau [K02343; EC 2.7.7.7]
- holA (ISF26_20180): DNA polymerase III subunit delta [K02340; EC 2.7.7.7]
- ISF26_05320: DNA polymerase III subunit delta' [K02341; EC 2.7.7.7]
- priA (ISF26_11660): primosomal protein N' [K04066; EC 5.6.2.4]

The pathway described above: Homologous recombination - Gloeobacter morelensis
KEGG pathway gml03440
Class: Genetic Information Processing > Replication and repair
